MapMan bin: Solute transport > carrier-mediated transport > BART superfamily > BASS family
Species: Medicago truncatula
Database: MapMan bin assignment (PLAZA 5.0)
Identifier: 24.2.5.1
Parent bin: Solute transport > carrier-mediated transport > BART superfamily
Child terms with annotated genes: Solute transport > carrier-mediated transport > BART superfamily > BASS family > 2-keto acid transporter (BAT) (6); Solute transport > carrier-mediated transport > BART superfamily > BASS family > small solute transporter (BASS) (1)

Solute transport > carrier-mediated transport > BART superfamily > BASS family > 2-keto acid transporter (BAT) (6):
- Medtr2g073070
- Medtr5g011450
- Medtr4g113090
- Medtr2g073190
- Medtr7g053090
- Medtr5g011440

Solute transport > carrier-mediated transport > BART superfamily > BASS family > small solute transporter (BASS) (1):
Medtr1g050462
